UMP biosynthesis via salvage pathway in Gilliamella apicola

Class: Pyrimidine metabolism. Proteins placed by automatic annotation (unreviewed entries).

Sub-pathway: UMP from uracil
Step 1 of 1: uracil phosphoribosyltransferase (EC 2.4.2.9). Genes: upp (DKK70_00425, A0A2V4EDX7)
  UMP + diphosphate = 5-phospho-alpha-D-ribose 1-diphosphate + uracil [RHEA:13017]
